Gluconeogenesis in Bacillus subtilis sub subtilis 168

Genome GCF_000009045.1 (Bacilli); 4 of 6 orthologous groups present.

- PpsA, Phosphoenolpyruvate synthase/pyruvate phosphate dikinase (COG0574; EC 2.7.9.1;EC 2.7.9.2): BSU_18830 (NP_389764.1, 866 aa), BSU_35190 (NP_391399.1, 831 aa)
  pyruvate + phosphate + ATP = phosphoenolpyruvate + AMP + diphosphate + H(+); pyruvate + ATP + H2O = phosphoenolpyruvate + AMP + phosphate + 2 H(+)
- PckA, Phosphoenolpyruvate carboxykinase, ATP-dependent (COG1866; EC 4.1.1.49): BSU_30560 (NP_390934.2, 527 aa)
  oxaloacetate + ATP = phosphoenolpyruvate + ADP + CO2
- FbpC, Fructose-1,6-bisphosphatase (COG3855; EC 3.1.3.11): BSU_40190 (NP_391899.2, 641 aa)
  beta-D-fructose 1,6-bisphosphate + H2O = beta-D-fructose 6-phosphate + phosphate
- SuhB, Archaeal fructose-1,6-bisphosphatase (COG0483; EC 3.1.3.11): BSU_14670 (NP_389350.1, 265 aa)
  beta-D-fructose 1,6-bisphosphate + H2O = beta-D-fructose 6-phosphate + phosphate
Not found in this genome: PckG (COG1274), Fbp (COG0158)
